A KEGG organism pathway
Organism: Nostocoides sp. HKS02 (Prokaryotes > Bacteria > Actinomycetota > Nostocoides)
The steps and any description are KEGG's general ones. This genome's genes are matched to them by orthology.

Genes:
GKE56_08175: D-alanine--D-alanine ligase [K01921; EC 6.3.2.4]
GKE56_16300: alanine racemase [K01775; EC 5.1.1.1]
murF (GKE56_06815): UDP-N-acetylmuramoyl-tripeptide--D-alanyl-D-alanine ligase [K01929; EC 6.3.2.10]
GKE56_06810: phospho-N-acetylmuramoyl-pentapeptide-transferase [K01000; EC 2.7.8.13]
murG (GKE56_06795): undecaprenyldiphospho-muramoylpentapeptide beta-N-acetylglucosaminyltransferase [K02563; EC 2.4.1.227]
GKE56_04825: hypothetical protein [K07260; EC 3.4.17.14]

Name of this pathway: Vancomycin resistance - Nostocoides sp. HKS02
KEGG pathway teh01502
Class: Human Diseases > Drug resistance: antimicrobial
